Chorismate biosynthesis in Vreelandella arcis

Class: Metabolic intermediate biosynthesis. Proteins placed by automatic annotation (unreviewed entries).

Sub-pathway: chorismate from D-erythrose 4-phosphate and phosphoenolpyruvate
Step 1 of 7: 3-deoxy-7-phosphoheptulonate synthase (EC 2.5.1.54). Genes: SAMN04487951_103226 (A0A1G9ZRI6), SAMN04487951_105184 (A0A1H0BRT9)
  D-erythrose 4-phosphate + phosphoenolpyruvate + H2O = 7-phospho-2-dehydro-3-deoxy-D-arabino-heptonate + phosphate [RHEA:14717]
Step 2 of 7: 3-dehydroquinate synthase (EC 4.2.3.4). Genes: aroB (SAMN04487951_1054, A0A1H0B9Y2)
  7-phospho-2-dehydro-3-deoxy-D-arabino-heptonate = 3-dehydroquinate + phosphate [RHEA:21968]
Step 3 of 7: 3-dehydroquinate dehydratase (EC 4.2.1.10). Genes: aroQ (SAMN04487951_101134, A0A1G9X4X4)
  3-dehydroquinate = 3-dehydroshikimate + H2O [RHEA:21096]
Step 4 of 7: shikimate dehydrogenase (NADP(+)) (EC 1.1.1.25). Genes: aroE (SAMN04487951_105104, A0A1H0BIR4), aroE (SAMN04487951_105119, A0A1H0BK66)
  shikimate + NADP(+) = 3-dehydroshikimate + NADPH + H(+) [RHEA:17737]
Step 5 of 7: shikimate kinase (EC 2.7.1.71). Genes: aroK (SAMN04487951_1055, A0A1H0B975)
  shikimate + ATP = 3-phosphoshikimate + ADP + H(+) [RHEA:13121]
Step 6 of 7: 3-phosphoshikimate 1-carboxyvinyltransferase (EC 2.5.1.19). Genes: aroA (SAMN04487951_102166, A0A1G9YHJ2)
  3-phosphoshikimate + phosphoenolpyruvate = 5-O-(1-carboxyvinyl)-3-phosphoshikimate + phosphate [RHEA:21256]
Step 7 of 7: chorismate synthase (EC 4.2.3.5). Genes: aroC (SAMN04487951_111110, A0A1H0G6B2)
  5-O-(1-carboxyvinyl)-3-phosphoshikimate = chorismate + phosphate [RHEA:21020]
